vitamin E biosynthesis (tocotrienols)

Organism: Elaeis guineensis
Source: OilpalmCyc enzyme list, placed on PMN pathways by enzyme name (computationally predicted pathway/genome database)

Identifier: PWY-7436
Synonyms: tocotrienol biosynthesis
Pathway class: Quinol and Quinone Biosynthesis; Vitamin Biosynthesis
Linked pathways: geranylgeranyl diphosphate -> geranylgeranyl diphosphate biosynthesis; homogentisate -> L-phenylalanine biosynthesis III (cytosolic, plants) -> 4-hydroxyphenylpyruvate biosynthesis
Evidence in the reference record: experimental
References: PMID 8827691, 23733887, 12897790, 8464850, 21223386, 22763462, 18810749, 17110122, 526275

Summary (from the reference record of this pathway):
The term vitamin E (tocochromenols) is a collective term for the eight forms of tocotrienols and tocopherols, each existing as α, β, γ, and δ species. Structurally tocotrienols and tocopherols differ only in the degree of unsaturation of their side-chain. The tocotrienol chain comprises three trans-double bonds, whereas the tocopherol chain is fully saturated. In addition, the α, β, γ, and δ species of both compound groups vary in the methylation pattern of the chromanol ring [PMID 12897790]. The tocotrienols are mostly found in monocots and a few dicots [PMID 17110122] whereas tocopherols are wider spread in the plant kingdom and dominate in the dicots [PMID 8827691]. Tocotrienols are known as potent antioxidant and because of that have been appreciated for their nutritive value in human food and animal fodder [PMID 8464850]. Moreover, health-promoting assets of tocotrienols such as anticancer properties [PMID 22095072] made this compound group commercially interesting as nutraceuticals. The biosynthetic pathway of tocotrienols (this pathway) only differs in one step from the biosynthesis of tocopherols (see vitamin E biosynthesis (tocopherols)). The first committed step of the pathway catalyzed by the homogentisate geranylgeranyl transferase (HGGT) is characterized by the high acceptance of geranylgeranyl diphosphate over the similar phytyl diphosphate which leads the way into tocopherol biosynthesis [PMID 12897790, 21223386]. All other enzymes after this step, i.e. tocopherol cyclases [PMID 18810749, 23733887] and tocopherol methyltransferases [PMID 22763462] can work with either one of the precursors and produce either tocotrienols, tocopherols or a mixture of both. This could also be demonstrated by introducing barley HGGT to species which do not produce tocotrienols, e.g. Arabidopsis, corn and tobacco. As a result of the transformation the transgenic plants produced predominantly tocotrienols and enhanced the overall production of vitamin E in those species [PMID 12897790, 21223386, 18810749, 526275].

Steps:
1. geranylgeranyl diphosphate + homogentisate + H+ => diphosphate + 2-methyl-6-geranylgeranyl-1,4-benzoquinol + CO2 (EC 2.5.1.116; RXN-14929)
   enzyme: homogentisate geranylgeranyl transferase, encoded by p5.00_sc00004_p0132
2. 2-methyl-6-geranylgeranyl-1,4-benzoquinol => δ-tocotrienol (EC 5.5.1.24; RXN-14921)
   enzyme: delta-tocotrienol cyclase, encoded by p5.00_sc00001_p0426
3. S-adenosyl-L-methionine + δ-tocotrienol => S-adenosyl-L-homocysteine + β-tocotrienol + H+ (EC 2.1.1.95; RXN-14919)
   enzyme: delta-tocotrienol methyltransferase, encoded by p5.00_sc00311_p0003
4. S-adenosyl-L-methionine + 2-methyl-6-geranylgeranyl-1,4-benzoquinol => S-adenosyl-L-homocysteine + 2,3-dimethyl-6-geranylgeranyl-1,4-benzoquinol + H+ (EC 2.1.1.295; RXN-14917)
   enzyme: 2-methyl-6-geranylgeranyl-1,4-benzoquinol methyltransferase, encoded by p5.00_sc00127_p0079, p5.00_sc00072_p0018, p5.00_sc00072_p0019
   follows step 1
5. 2,3-dimethyl-6-geranylgeranyl-1,4-benzoquinol => γ-tocotrienol (EC 5.5.1.24; RXN-14922)
   enzyme: gamma-tocotrienol cyclase, encoded by p5.00_sc00001_p0426
6. S-adenosyl-L-methionine + γ-tocotrienol => S-adenosyl-L-homocysteine + α-tocotrienol + H+ (EC 2.1.1.95; RXN-14918)
   enzyme: gamma-tocotrienol methyltransferase, encoded by p5.00_sc00311_p0003

Genes (6): p5.00_sc00004_p0132, p5.00_sc00001_p0426, p5.00_sc00311_p0003, p5.00_sc00127_p0079, p5.00_sc00072_p0018, p5.00_sc00072_p0019
